Inositol phosphate metabolism - Altererythrobacter epoxidivorans
KEGG pathway aep00562
Organism: Altererythrobacter epoxidivorans (Prokaryotes > Bacteria > Alphaproteobacteria > Altererythrobacter)
Genes are placed on KEGG's reference pathway by orthology. The organism may not use every step.
Class: Metabolism > Carbohydrate metabolism

[Reactions]
- 1D-myo-Inositol 3-phosphate => myo-Inositol. 1D-myo-Inositol 3-phosphate + H2O <=> myo-Inositol + Orthophosphate (R01187, EC 3.1.3.25). Catalysed by myo-inositol-1(or 4)-monophosphatase: AMC99_00995, AMC99_02641.
- Inositol 1-phosphate => myo-Inositol. Inositol 1-phosphate + H2O <=> myo-Inositol + Orthophosphate (R01185, EC 3.1.3.25). Catalysed by myo-inositol-1(or 4)-monophosphatase: AMC99_00995, AMC99_02641.
- 3-Oxopropanoate => Acetyl-CoA. 3-Oxopropanoate + CoA + NAD+ <=> Acetyl-CoA + CO2 + NADH + H+ (R00705, EC 1.2.1.18, 1.2.1.27). Catalysed by malonate-semialdehyde dehydrogenase (acetylating) / methylmalonate-semialdehyde dehydrogenase: AMC99_00151.
- 3-Oxopropanoate => Acetyl-CoA. 3-Oxopropanoate + CoA + NADP+ <=> Acetyl-CoA + CO2 + NADPH + H+ (R00706, EC 1.2.1.18). Catalysed by malonate-semialdehyde dehydrogenase (acetylating) / methylmalonate-semialdehyde dehydrogenase: AMC99_00151.
- Glycerone phosphate => D-Glyceraldehyde 3-phosphate. D-Glyceraldehyde 3-phosphate <=> Glycerone phosphate (R01015, EC 5.3.1.1). Catalysed by triosephosphate isomerase (TIM): AMC99_01222.
- myo-Inositol 4-phosphate => myo-Inositol. myo-Inositol 4-phosphate + H2O <=> myo-Inositol + Orthophosphate (R01186, EC 3.1.3.25). Catalysed by myo-inositol-1(or 4)-monophosphatase: AMC99_00995, AMC99_02641.
